A KEGG organism pathway
Organism: Daktulosphaira vitifoliae (grape phylloxera) (Eukaryotes > Animals > Insects > other Insecta)
Projected from a reference pathway through KEGG orthologs, so not all of it need apply to this organism.

Reaction sequence 1
1) [Protein]-L-serine => (Xyl)1 (Ser)1. UDP-D-xylose + [Protein]-L-serine <=> UDP + G00154 (R05925, EC 2.4.2.26). Catalysed by protein xylosyltransferase: oxt (126901927).
2) (Xyl)1 (Ser)1 => (Gal)1 (Xyl)1 (Ser)1. UDP-D-galactose + G00154 <=> UDP + G00155 (R05926, EC 2.4.1.133). Catalysed by xylosylprotein 4-beta-galactosyltransferase: beta4GalT7 (126901344).
3) (Gal)1 (Xyl)1 (Ser)1 => (Gal)2 (Xyl)1 (Ser)1. UDP-D-galactose + G00155 <=> UDP + G00156 (R05927, EC 2.4.1.134). Catalysed by galactosylxylosylprotein 3-beta-galactosyltransferase: 126894137.
4) (Gal)2 (Xyl)1 (Ser)1 => (Gal)2 (GlcA)1 (Xyl)1 (Ser)1. UDP-D-glucuronate + G00156 <=> UDP + G00157 (R05928, EC 2.4.1.135). Catalysed by galactosylgalactosylxylosylprotein 3-beta-glucuronosyltransferase 3: GlcAT-I (126904586).

Reaction sequence 2
1) (Gal)2 (GlcA)1 (Xyl)1 (Ser)1 => (Gal)2 (GlcA)1 (GlcNAc)1 (Xyl)1 (Ser)1. UDP-N-acetyl-D-glucosamine + G00157 <=> UDP + G00162 (R05930, EC 2.4.1.223). Catalysed by alpha-1,4-N-acetylglucosaminyltransferase EXTL3: botv (126906273).
2) (Gal)2 (GlcA)1 (GlcNAc)1 (Xyl)1 (Ser)1 => (Gal)2 (GlcA)2 (GlcNAc)1 (Xyl)1 (Ser)1. UDP-D-glucuronate + G00162 <=> UDP + G00163 (R05935, EC 2.4.1.225). Catalysed by glucuronyl/N-acetylglucosaminyl transferase EXT1: ttv (126905173); glucuronyl/N-acetylglucosaminyl transferase EXT2: sotv (126893490).
3) (Gal)2 (GlcA)2 (GlcNAc)1 (Xyl)1 (Ser)1 => (Gal)2 (GlcA)2 (GlcNAc)2 (Xyl)1 (Ser)1. UDP-N-acetyl-D-glucosamine + G00163 <=> UDP + G00164 (R05936, EC 2.4.1.224). Catalysed by alpha-1,4-N-acetylglucosaminyltransferase EXTL3: botv.

Further reactions
G00164 + UDP-D-glucuronate <=> G00165 + UDP (R10138, EC 2.4.1.225). Catalysed by glucuronyl/N-acetylglucosaminyl transferase EXT1: ttv; glucuronyl/N-acetylglucosaminyl transferase EXT2: sotv.
G00165 + UDP-N-acetyl-D-glucosamine <=> G13062 + UDP (R10139, EC 2.4.1.224). Catalysed by glucuronyl/N-acetylglucosaminyl transferase EXT1: ttv; glucuronyl/N-acetylglucosaminyl transferase EXT2: sotv.

Other genes on the map
sfl (126904230): bifunctional heparan sulfate N-deacetylase/N-sulfotransferase isoform X1 [K02577; EC 3.5.1.-, 2.8.2.8]
Hsepi (126897373): D-glucuronyl C5-epimerase B [K01793; EC 5.1.3.17]
Hs2st (126897357): heparin sulfate O-sulfotransferase [K02513; EC 2.8.2.-]
Hs6st (126906198): heparan-sulfate 6-O-sulfotransferase 1 isoform X1 [K02514; EC 2.8.2.-]
126907795: heparan sulfate glucosamine 3-O-sulfotransferase 5-like [K08104; EC 2.8.2.23]

The pathway described above: Glycosaminoglycan biosynthesis - heparan sulfate / heparin - Daktulosphaira vitifoliae (grape phylloxera)
KEGG pathway dvt00534
Class: Metabolism > Glycan biosynthesis and metabolism

Modules complete in this genome
Glycosaminoglycan biosynthesis, linkage tetrasaccharide (M00057)
Glycosaminoglycan biosynthesis, heparan sulfate backbone (M00059)
